RNA processing > pre-mRNA splicing > spliceosome assembly and disassembly > RNA helicase activities > RNA helicase (Prp2)
Dioscorea dumetorum, MapMan bin assignment (PLAZA 5.0)

Identifier: 16.2.7.1.5
Parent bin: RNA processing > pre-mRNA splicing > spliceosome assembly and disassembly > RNA helicase activities

Genes assigned to this bin (1):
- DDU479G0049
